Protoheme biosynthesis in Myroides indicus

Class: Porphyrin-containing compound metabolism. Proteins placed by automatic annotation (unreviewed entries).

Sub-pathway: protoheme from protoporphyrin-IX
Step 1 of 1: protoporphyrin ferrochelatase (EC 4.98.1.1); coproporphyrin ferrochelatase (EC 4.99.1.9). Genes: hemH (C8P70_12628, A0A4R7ETZ9)
  heme b + 2 H(+) = protoporphyrin IX + Fe(2+) [RHEA:22584]
  Fe-coproporphyrin III + 2 H(+) = coproporphyrin III + Fe(2+) [RHEA:49572]
